# Vesicle trafficking > Golgi-ER retrograde trafficking > vesicle tethering > COG tethering complex > component COG2

Organism: Coffea canephora
Source: MapMan bin assignment (PLAZA 5.0)

Genes assigned to this bin (1):
- Cc07_g18860

Identifier: 22.2.3.1.2
Parent bin: Vesicle trafficking > Golgi-ER retrograde trafficking > vesicle tethering > COG tethering complex
